Path2Models BMID000000141038: Biotin metabolism
Organism: Frankia symbiont subsp. Datisca glomerata
16 reactions and 21 genes.
The model assigns no subsystems; reactions are grouped by the KEGG pathway of their KEGG reaction, so a group may be only a fragment of its pathway. Arrows are two-way because the pipeline did not curate directions.

- H(+) + AMP + Holo-[carboxylase] <-> biotinyl-5'-AMP + Apo-[carboxylase] in the intracellular. Biotinyl-5'-AMP:apo-[carboxylase] ligase (AMP-forming) (EC 6.3.4.10, 6.3.4.11, 6.3.4.15, 6.3.4.9), encoded by FsymDg_1030.
- H(+) + ATP + biotin <-> diphosphate(3-) + biotinyl-5'-AMP in the intracellular. biotin:CoA ligase (AMP-forming) (EC 6.2.1.11, 6.3.4.10, 6.3.4.11, 6.3.4.15, 6.3.4.9), encoded by FsymDg_1030.
- diphosphate(3-) + AMP + pimeloyl-CoA(5-) <-> CoA + pimelate(2-) + ATP in the intracellular. 6-Carboxyhyxanoate:CoA ligase (AMP-forming) (EC 6.2.1.14), encoded by MetaCyc_GHLT_990_MONOMER.
- 2 H(+) + dethiobiotin(1-) + 2 S-adenosyl-L-methionine + 2 e(-) + a sulfur acceptor <-> biotin + 2 5'-deoxyadenosine + 2 L-methionine zwitterion in the intracellular. dethiobiotin:sulfur sulfurtransferase (EC 2.8.1.6), encoded by FsymDg_0972.
- 3 H(+) + dethiobiotin(1-) + ADP + phosphate <-> 7,8-diaminononanoate cation + CO(2) + ATP in the intracellular. 7,8-Diaminononanoate:carbon-dioxide cyclo-ligase (EC 6.3.3.3), encoded by FsymDg_0973 or MetaCyc_GHLT_989_MONOMER.
- H(+) + L-alanine zwitterion + pimeloyl-CoA(5-) <-> 8-amino-7-oxononanoic acid zwitterion + CoA + CO(2) in the intracellular. 6-Carboxyhexanoyl-CoA:L-alanine C-carboxyhexanoyltransferase (decarboxylating) (EC 2.3.1.47), encoded by FsymDg_0974 or MetaCyc_GHLT_423_MONOMER or MetaCyc_GHLT_990_MONOMER or MetaCyc_GHLT_1469_MONOMER.
- 8-amino-7-oxononanoic acid zwitterion + S-adenosyl-L-methionine <-> 7,8-diaminononanoate cation + S-adenosyl-4-methylthio-2-oxobutanoate in the intracellular. S-Adenosyl-L-methionine:8-amino-7-oxononanoate aminotransferase (EC 2.6.1.62), encoded by FsymDg_2383 or MetaCyc_GHLT_2398_MONOMER.
- 8-amino-7-oxononanoic acid zwitterion + CO(2) + holo-[acyl-carrier protein] <-> Pimelyl-[acyl-carrier protein] + L-alanine zwitterion in the intracellular. RXN-11484.c (EC 2.3.1.47), encoded by FsymDg_0974.
- CO(2) + holo-[acyl-carrier protein] + 3-Ketopimeloyl-[acp] methyl ester <-> carboxyacetyl-[acyl-carrier protein] + Glutaryl-[acp] methyl ester in the intracellular. glutaryl-[acp]-methyl-ester:malonyl-[acyl-carrier protein] C-acyltransferase (decarboxylating) (EC 2.3.1.179, 2.3.1.41), encoded by FsymDg_3052 or FsymDg_3055 or FsymDg_3571.
- H(+) + NADPH + Enoylglutaryl-[acp] methyl ester <-> NADP(+) + Glutaryl-[acp] methyl ester in the intracellular. glutaryl-[acp]-methyl-ester:NADP+ oxidoreductase (EC 1.3.1.10), encoded by FsymDg_1766.
- H(+) + NADPH + 3-Ketoglutaryl-[acp] methyl ester <-> NADP(+) + 3-Hydroxyglutaryl-[acp] methyl ester in the intracellular. 3-hydroxyglutaryl-[acp]-methyl-ester:NADP+ oxidoreductase (EC 1.1.1.100), encoded by FsymDg_1770 or FsymDg_1840 or FsymDg_2012 or FsymDg_3057 or FsymDg_4210.
- H2O + Enoylglutaryl-[acp] methyl ester <-> 3-Hydroxyglutaryl-[acp] methyl ester in the intracellular. 3-hydroxyglutaryl-[acp]-methyl-ester hydro-lyase (EC 4.2.1.59), encoded by FsymDg_3054 or FsymDg_3056.
- H(+) + NADPH + 3-Ketopimeloyl-[acp] methyl ester <-> NADP(+) + 3-Hydroxypimeloyl-[acp] methyl ester in the intracellular. 3-hydroxypimeloyl-[acp]-methyl-ester:NADP+ oxidoreductase (EC 1.1.1.100), encoded by FsymDg_1770 or FsymDg_1840 or FsymDg_2012 or FsymDg_3057 or FsymDg_4210.
- H2O + Enoylpimeloyl-[acp] methyl ester <-> 3-Hydroxypimeloyl-[acp] methyl ester in the intracellular. 3-hydroxypimeloyl-[acp]-methyl-ester hydro-lyase (EC 4.2.1.59), encoded by FsymDg_3054 or FsymDg_3056.
- H(+) + NADPH + Enoylpimeloyl-[acp] methyl ester <-> Pimelyl-[acyl-carrier protein] methyl ester + NADP(+) in the intracellular. pimelyl-[acyl-carrier protein]-methyl-ester:NADP+ oxidoreductase (EC 1.3.1.10), encoded by FsymDg_1766.
- CO(2) + holo-[acyl-carrier protein] + 3-Ketoglutaryl-[acp] methyl ester <-> carboxyacetyl-[acyl-carrier protein] + Malonyl-[acp] methyl ester in the intracellular. malonyl-[acyl-carrier protein]-methyl-ester:malonyl-[acyl-carrier protein] C-acyltransferase (EC 2.3.1.179, 2.3.1.41), encoded by FsymDg_3052 or FsymDg_3055 or FsymDg_3571.